# Histidine metabolism - Desulfuromonas versatilis
KEGG pathway dve00340
Organism: Desulfuromonas versatilis (Prokaryotes > Bacteria > Thermodesulfobacteriota > Desulfuromonas)
Derived from the reference map by orthology, which does not show that the pathway is active here.
Class: Metabolism > Amino acid metabolism

Histidine degradation, histidine => N-formiminoglutamate => glutamate (module M00045, complete in this genome):
Step 1: L-Histidine => Urocanate. L-Histidine <=> Urocanate + Ammonia (R01168, EC 4.3.1.3). Catalysed by histidine ammonia-lyase: hutH2 (DESUT3_02540), hutH (DESUT3_16910).
Step 2: Urocanate => 4-Imidazolone-5-propanoate. 4-Imidazolone-5-propanoate <=> Urocanate + H2O (R02914, EC 4.2.1.49). Catalysed by urocanate hydratase: hutU (DESUT3_16920).
Step 3: 4-Imidazolone-5-propanoate => N-Formimino-L-glutamate. 4-Imidazolone-5-propanoate + H2O <=> N-Formimino-L-glutamate (R02288, EC 3.5.2.7). Catalysed by imidazolonepropionase: hutI (DESUT3_16940).
Step 4: N-Formimino-L-glutamate => N-Formyl-L-glutamate. Reaction R02286. No gene is listed for this step.
Step 5: N-Formyl-L-glutamate => L-Glutamate. Reaction R00525. No gene is listed for this step.
- Alternative to steps 4-5: N-Formimino-L-glutamate => L-Glutamate. N-Formimino-L-glutamate + H2O <=> L-Glutamate + Formamide (R02285, EC 3.5.3.8). Catalysed by formiminoglutamase: hutG (DESUT3_16930).

Histidine biosynthesis, PRPP => histidine (module M00026, partly present):
Step 1: 5-Phospho-alpha-D-ribose 1-diphosphate <=> 1-(5-Phospho-D-ribosyl)-ATP. 1-(5-Phospho-D-ribosyl)-ATP + Diphosphate <=> ATP + 5-Phospho-alpha-D-ribose 1-diphosphate (R01071, EC 2.4.2.17). Catalysed by ATP phosphoribosyltransferase: hisG2 (DESUT3_35730); ATP phosphoribosyltransferase regulatory subunit: hisZ (DESUT3_04600).
Step 2: 1-(5-Phospho-D-ribosyl)-ATP => Phosphoribosyl-AMP. 1-(5-Phospho-D-ribosyl)-ATP + H2O <=> Phosphoribosyl-AMP + Diphosphate (R04035, EC 3.6.1.31). Catalysed by phosphoribosyl-AMP cyclohydrolase / phosphoribosyl-ATP pyrophosphohydrolase: hisI (DESUT3_35670).
Step 3: Phosphoribosyl-AMP => 5-(5-Phospho-D-ribosylaminoformimino)-1-(5-phosphoribosyl)-imidazole-4-carboxamide. Phosphoribosyl-AMP + H2O <=> 5-(5-Phospho-D-ribosylaminoformimino)-1-(5-phosphoribosyl)-imidazole-4-carboxamide (R04037, EC 3.5.4.19). Catalysed by phosphoribosyl-AMP cyclohydrolase / phosphoribosyl-ATP pyrophosphohydrolase: hisI.
Step 4: 5-(5-Phospho-D-ribosylaminoformimino)-1-(5-phosphoribosyl)-imidazole-4-carboxamide <=> N-(5'-Phospho-D-1'-ribulosylformimino)-5-amino-1-(5''-phospho-D-ribosyl)-4-imidazolecarboxamide (R04640, EC 5.3.1.16). Catalysed by phosphoribosylformimino-5-aminoimidazole carboxamide ribotide isomerase: hisA (DESUT3_35690).
Step 5: N-(5'-Phospho-D-1'-ribulosylformimino)-5-amino-1-(5''-phospho-D-ribosyl)-4-imidazolecarboxamide => D-erythro-1-(Imidazol-4-yl)glycerol 3-phosphate. N-(5'-Phospho-D-1'-ribulosylformimino)-5-amino-1-(5''-phospho-D-ribosyl)-4-imidazolecarboxamide + L-Glutamine <=> D-erythro-1-(Imidazol-4-yl)glycerol 3-phosphate + 1-(5'-Phosphoribosyl)-5-amino-4-imidazolecarboxamide + L-Glutamate (R04558, EC 4.3.2.10). Catalysed by imidazole glycerol-phosphate synthase subunit HisF: hisF (DESUT3_35680); imidazole glycerol-phosphate synthase subunit HisH: hisH (DESUT3_35700).
Step 6: D-erythro-1-(Imidazol-4-yl)glycerol 3-phosphate => 3-(Imidazol-4-yl)-2-oxopropyl phosphate. D-erythro-1-(Imidazol-4-yl)glycerol 3-phosphate <=> 3-(Imidazol-4-yl)-2-oxopropyl phosphate + H2O (R03457, EC 4.2.1.19). Catalysed by imidazoleglycerol-phosphate dehydratase: hisB (DESUT3_35710).
Step 7: 3-(Imidazol-4-yl)-2-oxopropyl phosphate <=> L-Histidinol phosphate. L-Histidinol phosphate + 2-Oxoglutarate <=> 3-(Imidazol-4-yl)-2-oxopropyl phosphate + L-Glutamate (R03243, EC 2.6.1.9). Catalysed by histidinol-phosphate aminotransferase: hisC (DESUT3_01720).
Step 8: L-Histidinol phosphate => L-Histidinol. Reaction R03013. No gene is listed for this step.
Step 9: L-Histidinol => L-Histidinal. L-Histidinol + NAD+ <=> L-Histidinal + NADH + H+ (R03012, EC 1.1.1.23). Catalysed by histidinol dehydrogenase: hisD (DESUT3_35720).
Step 10: L-Histidinal => L-Histidine. L-Histidinal + H2O + NAD+ <=> L-Histidine + NADH + H+ (R01163, EC 1.1.1.23). Catalysed by histidinol dehydrogenase: hisD.

Further reactions:
- Imidazole-4-acetaldehyde => Imidazole-4-acetate. Imidazole-4-acetaldehyde + NAD+ + H2O <=> Imidazole-4-acetate + NADH + H+ (R04065, EC 1.2.1.3). Catalysed by aldehyde dehydrogenase (NAD+): aldA (DESUT3_04030).

Modules complete in this genome:
- Histidine degradation, histidine => N-formiminoglutamate => glutamate (M00045)
